L-serine biosynthesis in Pseudovibrio denitrificans

Class: Amino-acid biosynthesis. Proteins placed by automatic annotation (unreviewed entries).

Sub-pathway: L-serine from 3-phospho-D-glycerate
Step 1 of 3: phosphoglycerate dehydrogenase (EC 1.1.1.95); 2-oxoglutarate reductase (EC 1.1.1.399). Genes: SAMN05444141_10953 (A0A1I7DKG4)
  (2R)-3-phosphoglycerate + NAD(+) = 3-phosphooxypyruvate + NADH + H(+) [RHEA:12641]
  (R)-2-hydroxyglutarate + NAD(+) = 2-oxoglutarate + NADH + H(+) [RHEA:49612]
Step 2 of 3: phosphoserine transaminase (EC 2.6.1.52). Genes: SAMN05444141_10954 (A0A1I7DK91)
  O-phospho-L-serine + 2-oxoglutarate = 3-phosphooxypyruvate + L-glutamate [RHEA:14329]
Step 3 of 3: phosphoserine phosphatase (EC 3.1.3.3). Genes: SAMN05444141_102373 (A0A1I6ZIC8)
  O-phospho-L-serine + H2O = L-serine + phosphate [RHEA:21208]
  O-phospho-D-serine + H2O = D-serine + phosphate [RHEA:24873]
